Organism: Metallosphaera tengchongensis. Proteins placed by automatic annotation (unreviewed entries).

Sub-pathway: UDP from UMP (UMPK route)
Step 1 of 1: UMP kinase (EC 2.7.4.22). Genes: pyrH (GWK48_02425, A0A6N0NRR0)
  UMP + ATP = UDP + ADP [RHEA:24400]

Sub-pathway: CTP from UDP
Step 2 of 2: CTP synthase (glutamine hydrolyzing) (EC 6.3.4.2). Genes: pyrG (GWK48_05950, A0A6N0NT11)
  UTP + L-glutamine + ATP + H2O = CTP + L-glutamate + ADP + phosphate + 2 H(+) [RHEA:26426]
  UTP + NH4(+) + ATP = CTP + ADP + phosphate + 2 H(+) [RHEA:16597]
  L-glutamine + H2O = L-glutamate + NH4(+) [RHEA:15889]

Pathway: CTP biosynthesis via de novo pathway (pyrimidine metabolism) in Metallosphaera tengchongensis.
